Methionine Metabolism in Crenotalea thermophila DSM 14807
Subsystem of EMBL GEMs Crenotalea thermophila DSM 14807, a genome-scale metabolic model of Crenotalea thermophila DSM 14807. It holds 18 reactions and 12 genes.
The model file names no subsystems; reactions are grouped by the subsystem or pathway that their identifiers have in BiGG, VMH, KEGG or MetaCyc, so a group may be only a fragment of its pathway.

1. Adenosylhomocysteinase, EC 3.3.1.1
   S-Adenosyl-L-homocysteine + H2O ⇌ Adenosine + L-Homocysteine  (cytosol)
   Genes: WP_092459589.1

2. Cystathionine beta synthase, EC 4.2.1.22
   L-Homocysteine + L-Serine → L-Cystathionine + H2O  (cytosol)
   Genes: WP_092460103.1

3. Cystathionine g lyase, EC 4.4.1.1
   L-Cystathionine + H2O → 2-Oxobutanoate + L-Cysteine + Ammonium  (cytosol)
   Genes: WP_092460919.1

4. Metb1, EC 2.5.1.48
   L-Cysteine + O Acetyl L homoserine → Acetate + L-Cystathionine + H+  (cytosol)
   Genes: WP_092460919.1

5. O-succinylhomoserine lyase (L-cysteine), EC 2.5.1.48
   L-Cysteine + O-Succinyl-L-homoserine → L-Cystathionine + H+ + Succinate  (cytosol)
   Genes: WP_092460919.1 or (WP_092456947.1 and WP_092460919.1)

6. Methionine synthase, EC 2.1.1.13
   5-Methyltetrahydrofolate + L-Homocysteine → H+ + L-Methionine + 5,6,7,8-Tetrahydrofolate  (cytosol)
   Genes: WP_092459116.1

7. Methionine adenosyltransferase, EC 2.5.1.6
   ATP + H2O + L-Methionine → S-Adenosyl-L-methionine + Phosphate + Diphosphate  (cytosol)
   Genes: WP_092460298.1

8. Methionine g lyase, EC 4.4.1.11
   H2O + L-Methionine → 2-Oxobutanoate + Ammonium + Methanethiol  (cytosol)
   Genes: WP_092456947.1 or WP_092457373.1

9. Methionine oxidation (spontaneous)
   Hydrogen peroxide + L-Methionine → H2O + L-Methionine Sulfoxide  (cytosol)
   Genes: none (spontaneous)

10. L-methionine-S-oxide reductase, EC 1.8.4.14
   L-Methionine Sulfoxide + Reduced thioredoxin → H2O + L-Methionine + Oxidized thioredoxin  (cytosol)
   Genes: WP_092460859.1 or (WP_092456707.1 and WP_092460859.1) or (WP_092456805.1 and WP_092460859.1)

11. Methionine oxidation 2 (spontaneous)
   Hydrogen peroxide + L-Methionine → H2O + L-methionine-R-sulfoxide  (cytosol)
   Genes: none (spontaneous)

12. L-methionine-R-sulfoxide reductase, EC 1.8.4.14
   L-methionine-R-sulfoxide + Reduced thioredoxin → H2O + L-Methionine + Oxidized thioredoxin  (cytosol)
   Genes: WP_092460859.1 or WP_092460954.1 or (WP_092456707.1 and WP_092460954.1) or (WP_092456805.1 and WP_092460954.1)

13. METS, EC 2.1.1.13
   5-Methyltetrahydrofolate + L-Homocysteine → L-Methionine + 5,6,7,8-Tetrahydrofolate  (cytosol)
   Genes: WP_092459116.1

14. Homoserine O trans acetylase, EC 2.3.1.31
   Acetyl-CoA + L-Homoserine ⇌ Coenzyme A + O Acetyl L homoserine  (cytosol)
   Genes: WP_092456942.1

15. O acetylhomoserine  thiol  lyase, EC 2.5.1.49
   Hydrogen sulfide + O Acetyl L homoserine → Acetate + H+ + L-Homocysteine  (cytosol)
   Genes: WP_092460919.1

16. Homoserine O-succinyltransferase, EC 2.3.1.46
   L-Homoserine + Succinyl-CoA → Coenzyme A + O-Succinyl-L-homoserine  (cytosol)

17. O-succinylhomoserine lyase (H2S), EC 2.5.1.48
   Hydrogen sulfide + O-Succinyl-L-homoserine → H+ + L-Homocysteine + Succinate  (cytosol)
   Genes: WP_092460919.1

18. O succinylhomoserine lyase  elimination   reversible, EC 4.2.99.9
   H2O + O-Succinyl-L-homoserine → 2-Oxobutanoate + H+ + Ammonium + Succinate  (cytosol)
   Genes: WP_092460919.1 or (WP_092456947.1 and WP_092460919.1)

Genes: WP_092459589.1, WP_092460919.1, WP_092460103.1, WP_092456942.1, WP_092460298.1, WP_092456947.1, WP_092457373.1, WP_092459116.1, WP_092460859.1, WP_092456707.1, WP_092456805.1, WP_092460954.1